Complex: Predicted complex OXT-RFFL-SHC1
Organism: Homo sapiens
Complex Portal accession: CPX-20719

Components:
- OXT (Oxytocin-neurophysin 1 proprotein, UniProt P01178)
- SHC1 (SHC-transforming protein 1, UniProt P29353)
- RFFL (E3 ubiquitin-protein ligase rififylin, UniProt Q8WZ73)

hu.MAP: huMAP3_04269.1
Evidence: machine learning method evidence used in automatic assertion (ECO:0008004)